A KEGG organism pathway
Organism: Montipora foliosa (Eukaryotes > Animals > other Eumetazoa > Cnidarians)
Derived from the reference map by orthology, which does not show that the pathway is active here.
Only part of this genome's gene assignments is listed here.

[Genes]
  137973163: ATPase ASNA1 homolog [K01551; EC 7.3.2.7, 7.3.-.-]
  137984728: signal recognition particle subunit SRP14 [K03104]
  137972461: signal recognition particle subunit SRP19 [K03105]
  137969452: signal recognition particle subunit SRP68 [K03107]
  138007307: signal recognition particle subunit SRP72 [K03108]
  138003942: signal recognition particle subunit SRP9 [K03109]
  137975555: YidC/Oxa1 family membrane protein insertase [K03217]
  137985129: protein transport protein SEC61 subunit beta [K09481]
  137992921: endoplasmic reticulum chaperone BiP [K09490; EC 5.6.1.10]
  137996425: translocation protein SEC63 [K09540]
  137970687: mitochondrial inner membrane protease subunit 1 [K09647; EC 3.4.21.-]
  137975393: signal recognition particle receptor subunit beta [K12272]
  137997278: translocation protein SEC62 [K12275]
  137994989: signal peptidase complex subunit 1 [K12946; EC 3.4.-.-]
  137990872: signal peptidase complex subunit 2 [K12947; EC 3.4.-.-]
  137999857: signal peptidase complex subunit 3 [K12948; EC 3.4.-.-]
  137983978: signal recognition particle receptor subunit alpha [K13431]
  137967246: small glutamine-rich tetratricopeptide repeat-containing protein alpha [K16365]
  137996508: guided entry of tail-anchored proteins factor 1-like [K22384]
  137969962: Golgi to ER traffic protein 4 [K23387]
  138011443: ubiquitin-like protein 4 [K23388]
  137993543: large proline-rich protein BAG6 [K23390]
  137975377: transmembrane protein 208-like [K27164]
  137990982: transmembrane protein 208-like [K27164]

The pathway described above: Protein export - Montipora foliosa
KEGG pathway mfoo03060
Class: Genetic Information Processing > Folding, sorting and degradation
